Organism: Ricinus communis. Proteins placed by automatic annotation (unreviewed entries).

Member: beta-ketoacyl-[acyl-carrier-protein] synthase III (EC 2.3.1.180). Genes: KASIII (A6N6J4)
  malonyl-[ACP] + acetyl-CoA + H(+) = 3-oxobutanoyl-[ACP] + CO2 + CoA [RHEA:12080]

Pathway: fatty acid biosynthesis (lipid metabolism) in Ricinus communis.
